MapMan bin: DNA damage response > DNA repair polymerase activities > DNA polymerase zeta heterodimer > catalytic subunit REV3
Species: Physcomitrium patens
Database: MapMan bin assignment (PLAZA 5.0)
Identifier: 14.2.6.1
Parent bin: DNA damage response > DNA repair polymerase activities > DNA polymerase zeta heterodimer

Genes assigned to this bin (1):
- LOC112274842 (uncharacterized LOC112274842)
